Organism: Chara braunii
Source: MapMan bin assignment (PLAZA 5.0)

Genes assigned to this bin (1):
- CBR_g29425

MapMan bin: Lipid metabolism > fatty acid biosynthesis > fatty acid desaturation > electron supply > cytochrome electron shuttle hemoprotein (Cyt-b5)
Identifier: 5.1.7.1.2
Parent bin: Lipid metabolism > fatty acid biosynthesis > fatty acid desaturation > electron supply
